Organism: Pipistrellus kuhlii. Proteins placed by automatic annotation (unreviewed entries).

Sub-pathway: succinyl-CoA from propanoyl-CoA
Step 1 of 3: propionyl-CoA carboxylase (EC 6.4.1.3). Genes: mPipKuh1_013181 (A0A7J7ZL69)
  propanoyl-CoA + hydrogencarbonate + ATP = (S)-methylmalonyl-CoA + ADP + phosphate + H(+) [RHEA:23720]
Step 1 of 3: propionyl-CoA carboxylase (EC 6.4.1.3). Genes: mPipKuh1_013181 (A0A7J7ZKS0)
  propanoyl-CoA + hydrogencarbonate + ATP = (S)-methylmalonyl-CoA + ADP + phosphate + H(+) [RHEA:23720]
  butanoyl-CoA + hydrogencarbonate + ATP = (2S)-ethylmalonyl-CoA + ADP + phosphate + H(+) [RHEA:59520]

Not placed at a step:
Other members. Genes: mPipKuh1_013181 (A0A7J7ZKR5)

Pathway: propanoyl-CoA degradation (metabolic intermediate metabolism) in Pipistrellus kuhlii.
